KBase model GCF_000015005.1: genome-scale metabolic model of Mycolicibacterium smegmatis MC2 155

The model has 1405 reactions, 1229 metabolites and 1419 genes. Metabolites by compartment: cytosol 1111, extracellular space 118.
The model file names no subsystems; reactions are grouped by the subsystem or pathway that their identifiers have in BiGG, VMH, KEGG or MetaCyc, so a group may be only a fragment of its pathway.

Subsystems (reactions, genes):
- Reactions with no subsystem: 263, 388
- Exchange and demand reactions: 121, 0
- Glycerophospholipid metabolism: 93, 21
- Transport: 76, 109
- Purine metabolism: 55, 63
- Transport, Inner Membrane: 42, 94
- Pyrimidine metabolism: 36, 39
- Fatty acid biosynthesis: 36, 117
- Porphyrin and chlorophyll metabolism: 35, 27
- Glycine, serine and threonine metabolism: 27, 50
- Valine, leucine and isoleucine degradation: 24, 88
- Arginine and proline metabolism: 24, 47
- Glycolysis / Gluconeogenesis: 20, 72
- Phenylalanine, tyrosine and tryptophan biosynthesis: 19, 22
- Glyoxylate and dicarboxylate metabolism: 18, 52
- Alanine, aspartate and glutamate metabolism: 18, 39
- Fatty acid elongation: 17, 64
- Ubiquinone and other terpenoid-quinone biosynthesis: 17, 19
- Pentose phosphate pathway: 17, 28
- Histidine metabolism: 16, 40
- Cysteine and methionine metabolism: 14, 18
- Galactose metabolism: 14, 21
- Inorganic Ion Transport and Metabolism: 13, 28
- Oxidative Phosphorylation: 13, 40
- Terpenoid backbone biosynthesis: 13, 9
- Folate biosynthesis: 12, 11
- Starch and sucrose metabolism: 12, 11
- Nicotinate and nicotinamide metabolism: 12, 18
- Propanoate metabolism: 12, 18
- Pantothenate and CoA biosynthesis: 11, 15
- Pentose and glucuronate interconversions: 11, 12
- Phenylalanine metabolism: 11, 24
- Pyruvate metabolism: 10, 12
- Citrate cycle (TCA cycle): 10, 11
- Fructose and mannose metabolism: 10, 14
- Amino sugar and nucleotide sugar metabolism: 10, 15
- Benzoate degradation: 9, 16
- Riboflavin metabolism: 9, 9
- Valine, leucine and isoleucine biosynthesis: 9, 14
- Lysine biosynthesis: 8, 6
- Peptidoglycan biosynthesis: 7, 7
- One carbon pool by folate: 7, 5
- Nitrogen metabolism: 7, 9
- Inositol phosphate metabolism: 7, 8
- Fatty Acid Degradation: 7, 87
- Cofactor and Prosthetic Group Biosynthesis: 6, 17
- Streptomycin biosynthesis: 6, 9
- beta-Alanine metabolism: 6, 67
- Vitamin B6 metabolism: 6, 7
- Thiamine metabolism: 6, 5
- Tyrosine metabolism: 5, 5
- Alternate Carbon Metabolism: 5, 3
- Methane metabolism: 4, 5
- Transport, extracellular: 4, 3
- Naphthalene degradation: 4, 3
- Biotin metabolism: 4, 4
- Glycerolipid metabolism: 4, 53
- Lysine degradation: 3, 34
- Carotenoid biosynthesis: 3, 1
- Taurine and hypotaurine metabolism: 3, 4
- Carbon fixation in photosynthetic organisms: 3, 7
- Sulfur metabolism: 3, 7
- Ascorbate and aldarate metabolism: 3, 3
- L-idonate degradation: 3, 3
- Tryptophan metabolism: 3, 6
- Butanoate metabolism: 3, 54
- Citric Acid Cycle: 3, 9
- D-Glutamine and D-glutamate metabolism: 3, 3
- Glutathione metabolism: 3, 14
- Synthesis and degradation of ketone bodies: 3, 7
- Transport, Vacuolar: 2, 1
- catechol degradation to beta-ketoadipate: 2, 3
- Aminobenzoate degradation: 2, 9
- Transport, Outer Membrane Porin: 2, 3
- superpathway of chorismate metabolism: 2, 1
- Carbohydrates and related molecules: 2, 2
- adenosylcobalamin biosynthesis II (aerobic): 2, 2
- D-Alanine metabolism: 2, 1
- aerobic respiration I (cytochrome c): 2, 13
- long-chain fatty acid activation: 2, 51
- Biosynthesis of siderophore group nonribosomal peptides: 1, 4
- Cysteine Metabolism: 1, 2
- (aminomethyl)phosphonate degradation: 1, 1
- Methionine Metabolism: 1, 1
- Polycyclic aromatic hydrocarbon degradation: 1, 2
- Purine and Pyrimidine Biosynthesis: 1, 1
- Cyanoamino acid metabolism: 1, 5
- Vitamin B12 metabolism: 1, 1
- Phosphonate and phosphinate metabolism: 1, 1
- glycerol degradation I: 1, 2
- Butirosin and neomycin biosynthesis: 1, 1
- Teichoic acid biosynthesis: 1, 1
- superpathway of phospholipid biosynthesis I (bacteria): 1, 1
- Peptidoglycan Metabolism: 1, 4
- 1,3-propanediol biosynthesis (engineered): 1, 1
- superoxide radicals degradation: 1, 1
- choline-O-sulfate degradation: 1, 1
- TCA cycle VII (acetate-producers): 1, 1
- Dioxin degradation: 1, 2
- Oxidoreduction of electron transfer metabolites: 1, 15
- Alanine and Aspartate Metabolism: 1, 2
- Lipids: 1, 17
- glycerol degradation V: 1, 3
- heterolactic fermentation: 1, 2
- ATP biosynthesis: 1, 6
- ophiobolin F biosynthesis: 1, 1
- enterobacterial common antigen biosynthesis: 1, 1
- Quinone Biosynthesis: 1, 1
- Selenocompound metabolism: 1, 1
- pyruvate fermentation to hexanol (engineered): 1, 17
- pyruvate to cytochrome bo oxidase electron transfer: 1, 3
- L-valine degradation I: 1, 2
- Valine, leucine, and isoleucine metabolism: 1, 14
- Central Metabolism: 1, 2
- Carbon fixation pathways in prokaryotes: 1, 8
- superpathway of cytosolic glycolysis (plants), pyruvate dehydrogenase and TCA cycle: 1, 1
- Channel-type facilitator: 1, 2
- Styrene degradation: 1, 5
- trehalose biosynthesis I: 1, 1
- Inositol Metabolism: 1, 1
- Nucleotide Metabolism: 1, 1
- arsenic detoxification (mammals): 1, 1
- superpathway of histidine, purine, and pyrimidine biosynthesis: 1, 1
- Respiration: 1, 1
- sedoheptulose bisphosphate bypass: 1, 1
- pyruvate fermentation to ethanol II: 1, 1
- Alternate Carbon: 1, 1
- superpathway of purine nucleotides de novo biosynthesis II: 1, 2
- pentose phosphate pathway (oxidative branch) I: 1, 2
- Fatty acid activation: 1, 51
- poly(ribitol phosphate) wall teichoic acid biosynthesis I (B. subtilis): 1, 0
- Fatty acid synthesis: 1, 0
- Threonine and Lysine Metabolism: 1, 0
- L-lysine biosynthesis I: 1, 0

Biomass reaction GramPositiveBiomass auto biomass: 41.2914 ATP + 0.00793966 NAD + 0.00793966 NADP + 0.00793966 CoA + 0.00793966 FAD + 0.00793966 Pyridoxal phosphate + 0.00793966 S-Adenosyl-L-methionine + 0.261005 L-Glutamate + 0.00793966 Heme + 0.00793966 Mn2+ + 0.409331 Glycine + 0.00793966 Zn2+ + 0.267561 L-Alanine + 0.0424026 GTP + 0.323695 L-Lysine + 0.148326 L-Aspartate + 0.00793966 GSH + 0.00793966 Sulfate + 0.193398 L-Arginine + 0.0261242 CTP + 0.261005 L-Glutamine + 0.216753 L-Serine + 0.00793966 TPP + 0.00793966 Cu2+ + 0.113498 L-Methionine + 0.0282247 UTP + 0.00793966 Ca2+ + 0.0544956 L-Tryptophan + 0.176189 L-Phenylalanine + 41.257 H+ + 0.11104 L-Tyrosine + 0.056954 L-Cysteine + 0.00793966 Tetrahydrofolate + 0.00793966 Cl- + 0.34746 L-Leucine + 0.00875915 dATP + 0.00793966 Putrescine + 0.0819482 L-Histidine + 0.161028 L-Proline + 0.148326 L-Asparagine + 0.00793966 Co2+ + 0.307716 L-Valine + 0.186842 L-Threonine + 0.00793966 Calomide + 0.00793966 10-Formyltetrahydrofolate + 0.00793966 K+ + 0.00793966 Riboflavin + 0.0181094 dGTP + 0.00793966 Mg + 0.00793966 Spermidine + 0.270429 L-Isoleucine + 0.00793966 5-Methyltetrahydrofolate + 0.0181094 dCTP + 0.00875915 TTP + 0.00793966 Siroheme + 0.00180606 Bactoprenyl diphosphate + 0.00793966 Fe2+ + 0.00793966 fe3 + 0.00180606 tcam + 0.00793966 ACP + 0.00793966 2-Demethylmenaquinone 8 + 0.00793966 Menaquinone 8 + 0.00858713 phosphatidylethanolamine dioctadecanoyl + 0.00858713 Phosphatidylglycerol dioctadecanoyl + 0.00793966 Ubiquinone-8 + 0.00180606 Peptidoglycan polymer (n subunits) + 0.00180606 glycerol teichoic acid (n=45), linked, unsubstituted + 0.00180606 glycerol teichoic acid (n=45), linked, D-ala substituted + 0.00180606 glycerol teichoic acid (n=45), linked, glucose substituted + 0.00858713 Diisoheptadecanoylphosphatidylethanolamine + 0.00858713 Dianteisoheptadecanoylphosphatidylethanolamine + 0.00858713 Diisoheptadecanoylphosphatidylglycerol + 0.00858713 Dianteisoheptadecanoylphosphatidylglycerol + 0.00180606 Stearoyllipoteichoic acid (n=24), linked, unsubstituted + 0.00180606 Isoheptadecanoyllipoteichoic acid (n=24), linked, unsubstituted + 0.00180606 Anteisoheptadecanoyllipoteichoic acid (n=24), linked, unsubstituted + 0.00180606 Stearoyllipoteichoic acid (n=24), linked, glucose substituted + 0.00180606 Isoheptadecanoyllipoteichoic acid (n=24), linked, glucose substituted + 0.00180606 Anteisoheptadecanoyllipoteichoic acid (n=24), linked, glucose substituted + 0.00180606 Stearoyllipoteichoic acid (n=24), linked, N-acetyl-D-glucosamine + 0.00180606 Isoheptadecanoyllipoteichoic acid (n=24), linked, N-acetyl-D-glucosamine + 0.00180606 Anteisoheptadecanoyllipoteichoic acid (n=24), linked, N-acetyl-D-glucosamine + 0.00180606 Stearoyllipoteichoic acid (n=24), linked, D-alanine substituted + 0.00180606 Isoheptadecanoyllipoteichoic acid (n=24), linked, D-alanine substituted + 0.00180606 Anteisoheptadecanoyllipoteichoic acid (n=24), linked, D-alanine substituted + 0.00858713 Stearoylcardiolipin (B. subtilis) + 0.00858713 Isoheptadecanoylcardiolipin (B. subtilis) + 0.00858713 Anteisoheptadecanoylcardiolipin (B. subtilis) + Protein biosynthesis + DNA replication + RNA transcription => 45.354 H2O + 41.257 ADP + 41.2491 Phosphate + 0.184883 PPi + 0.00793966 Dimethylbenzimidazole + 0.00793966 Cobinamide + Biomass + 0.00793966 apo-ACP + 0.00722423 Peptidoglycan polymer (n-1 subunits)